A KEGG organism pathway
Organism: Paradevosia tibetensis (Prokaryotes > Bacteria > Alphaproteobacteria > Paradevosia)
Derived from the reference map by orthology, which does not show that the pathway is active here.

Reactions
  3-Hydroxy-L-kynurenine => 3-Hydroxyanthranilate. 3-Hydroxy-L-kynurenine + H2O <=> 3-Hydroxyanthranilate + L-Alanine (R02668, EC 3.7.1.3). Catalysed by kynureninase: FNA67_17290.
  2-Amino-3-carboxymuconate semialdehyde => 2-Aminomuconate semialdehyde. 2-Amino-3-carboxymuconate semialdehyde <=> 2-Aminomuconate semialdehyde + CO2 (R04323, EC 4.1.1.45). Catalysed by aminocarboxymuconate-semialdehyde decarboxylase: FNA67_17065.
  5-Hydroxy-L-tryptophan => Serotonin. 5-Hydroxy-L-tryptophan <=> Serotonin + CO2 (R02701, EC 4.1.1.28). Catalysed by aromatic-L-amino-acid/L-tryptophan decarboxylase: FNA67_07475.
  L-Tryptophan => Tryptamine. L-Tryptophan <=> Tryptamine + CO2 (R00685, EC 4.1.1.105, 4.1.1.28). Catalysed by aromatic-L-amino-acid/L-tryptophan decarboxylase: FNA67_07475.
  3-Hydroxyanthranilate => Cinnavalininate. 2 3-Hydroxyanthranilate + 4 Oxygen <=> Cinnavalininate + 2 Superoxide + 2 Hydrogen peroxide + 2 H+ (R02670, EC 1.11.1.6). Catalysed by catalase: FNA67_15030.
  Indole-3-acetaldehyde => Indole-3-acetate. Indole-3-acetaldehyde + NAD+ + H2O <=> Indole-3-acetate + NADH + H+ (R02678, EC 1.2.1.3). Catalysed by aldehyde dehydrogenase (NAD+): FNA67_00555, FNA67_03635.
  3-Indoleacetonitrile => Indole-3-acetate. 3-Indoleacetonitrile + 2 H2O <=> Indole-3-acetate + Ammonia (R03093, EC 3.5.5.1). Catalysed by nitrilase: FNA67_03045.
  L-Formylkynurenine => Formylanthranilate. L-Formylkynurenine + H2O <=> Formylanthranilate + L-Alanine (R03936, EC 3.7.1.3). Catalysed by kynureninase: FNA67_17290.
  L-Kynurenine => Anthranilate. L-Kynurenine + H2O <=> Anthranilate + L-Alanine (R00987, EC 3.7.1.3). Catalysed by kynureninase: FNA67_17290.
  2-Oxoadipate => Glutaryl-CoA. 2-Oxoadipate + CoA + NAD+ <=> Glutaryl-CoA + CO2 + NADH + H+ (R01933, EC 1.2.1.-). Catalysed by dihydrolipoyl dehydrogenase: lpdA (FNA67_10840), FNA67_20680; 2-oxoglutarate dehydrogenase E2 component (dihydrolipoamide succinyltransferase): odhB (FNA67_20695).
  Crotonoyl-CoA => (S)-3-Hydroxybutanoyl-CoA. (S)-3-Hydroxybutanoyl-CoA <=> Crotonoyl-CoA + H2O (R03026, EC 4.2.1.17). Catalysed by 3-hydroxyacyl-CoA dehydrogenase / enoyl-CoA hydratase / 3-hydroxybutyryl-CoA epimerase: FNA67_18255.
  (S)-3-Hydroxybutanoyl-CoA => Acetoacetyl-CoA. (S)-3-Hydroxybutanoyl-CoA + NAD+ <=> Acetoacetyl-CoA + NADH + H+ (R01975, EC 1.1.1.35). Catalysed by 3-hydroxyacyl-CoA dehydrogenase / enoyl-CoA hydratase / 3-hydroxybutyryl-CoA epimerase: FNA67_18255.
  Acetoacetyl-CoA => Acetyl-CoA. 2 Acetyl-CoA <=> CoA + Acetoacetyl-CoA (R00238, EC 2.3.1.9). Catalysed by acetyl-CoA C-acetyltransferase: FNA67_12115, FNA67_18250.
  5-Hydroxykynurenine => 5-Hydroxykynurenamine. 5-Hydroxykynurenamine + CO2 <=> 5-Hydroxykynurenine (R04909, EC 4.1.1.28). Catalysed by aromatic-L-amino-acid/L-tryptophan decarboxylase: FNA67_07475.
  5-Hydroxyindoleacetaldehyde => 5-Hydroxyindoleacetate. 5-Hydroxyindoleacetaldehyde + NAD+ + H2O <=> 5-Hydroxyindoleacetate + H+ + NADH (R04903, EC 1.2.1.3). Catalysed by aldehyde dehydrogenase (NAD+): FNA67_00555, FNA67_03635.

Compounds on the reference map, across all species
Acetyl-CoA; L-Tryptophan; Anthranilate; 2-Oxoadipate; L-Kynurenine; Indolepyruvate; Acetoacetyl-CoA; Tryptamine; Indole; Glutaryl-CoA; 3-Hydroxyanthranilate; Indole-3-acetaldehyde; 5-Hydroxy-L-tryptophan; Serotonin; Crotonoyl-CoA; Indole-3-acetate; Indole-3-ethanol; N-Acetylserotonin; 7,8-Dihydroxykynurenate; (S)-3-Hydroxybutanoyl-CoA; 7,8-Dihydro-7,8-dihydroxykynurenate; 4-(2-Aminophenyl)-2,4-dioxobutanoate; Melatonin; 4-Hydroxy-2-quinolinecarboxylic acid; 2-Aminophenol; 2-Aminophenoxazin-3-one; N-Acetylisatin; 2-Aminomuconate; N-Acetylindoxyl; Xanthurenic acid; (Indol-3-yl)acetamide; L-Formylkynurenine; 2,3-Dihydroxyindole; Indole-3-acetaldehyde oxime; 3-Indoleacetonitrile; 3-Hydroxy-L-kynurenine; (Indol-3-yl)glycolaldehyde; gamma-Oxalocrotonate; 2-Formylaminobenzaldehyde; Quinolinate; 2-Aminomuconate semialdehyde; 2-Amino-3-carboxymuconate semialdehyde; 5-Hydroxyindoleacetaldehyde; 5-Hydroxyindoleacetate; 3-Hydroxykynurenamine; 4,8-Dihydroxyquinoline; 5-Hydroxykynurenamine; 4,6-Dihydroxyquinoline; Cinnavalininate; 5-(3'-Carboxy-3'-oxopropenyl)-4,6-dihydroxypicolinate; Formyl-N-acetyl-5-methoxykynurenamine; 6-Hydroxymelatonin; 3-Methylindolepyruvate; 4-(2-Amino-3-hydroxyphenyl)-2,4-dioxobutanoate; 5-Hydroxyindolepyruvate; Formyl-5-hydroxykynurenamine; 5-Hydroxy-N-formylkynurenine; 5-Hydroxykynurenine; 4-(2-Amino-5-hydroxyphenyl)-2,4-dioxobutanoate; Formylanthranilate; 5-(2'-Formylethyl)-4,6-dihydroxypicolinate; 5-(2'-Carboxyethyl)-4,6-dihydroxypicolinate; 5-(3'-Carboxy-3'-oxopropyl)-4,6-dihydroxypicolinate; Indoxyl; 5-Methoxytryptamine; 5-Methoxyindoleacetate; 6-Hydroxykynurenate; 8-Methoxykynurenate; 3-Methoxyanthranilate; 5-Hydroxyindoleacetylglycine; 3-Methyldioxyindole; 2-Formaminobenzoylacetate; Glucobrassicin; N-Methylserotonin; N-Methyltryptamine; Skatole; Picolinic acid; Indolylmethylthiohydroximate; Indolylmethyl-desulfoglucosinolate; S-(Indolylmethylthiohydroximoyl)-L-cysteine; N-Hydroxyl-tryptamine; (R)-(Indol-3-yl)lactate; 2-Oxoindole-3-acetate; Didemethylasterriquinone D

Name of this pathway: Tryptophan metabolism - Paradevosia tibetensis
KEGG pathway yti00380
Class: Metabolism > Amino acid metabolism

Related pathways
  Glycolysis / Gluconeogenesis; Benzoate degradation; Phenylalanine, tyrosine and tryptophan biosynthesis; Aminobenzoate degradation; Nicotinate and nicotinamide metabolism
